One subsystem of EMBL GEMs Selenomonas artemidis DSM 19719, a genome-scale metabolic model of Selenomonas artemidis DSM 19719: 3 reactions and 3 genes.
The model file names no subsystems; reactions are grouped by the subsystem or pathway that their identifiers have in BiGG, VMH, KEGG or MetaCyc, so a group may be only a fragment of its pathway.

- D-Glyceraldehyde + H+ + NADPH => Glycerol + NADP+ in the cytosol. Alcohol dehydrogenase  glycerol  NADP (EC 1.1.1.72), encoded by WP_009657948.1.
- ATP + Dihydroxyacetone => ADP + Dihydroxyacetone phosphate + H+ in the cytosol. Dihydroxyacetone kinase (EC 2.7.1.29), encoded by WP_026761620.1.
- D-Glyceraldehyde + H2O + NAD+ => (R)-Glycerate + 2 H+ + NADH in the cytosol. D-Glyceraldehyde dehydrogenase (EC 1.2.1.3), encoded by WP_009349446.1.

Genes: WP_009657948.1, WP_026761620.1, WP_009349446.1

Subsystem: Glycerolipid metabolism